Virion - Rotavirus - Crotalus tigris (Tiger rattlesnake)
KEGG pathway ctig03271
Organism: Crotalus tigris (Tiger rattlesnake) (Eukaryotes > Animals > Reptiles > Squamata)
Projected from a reference pathway through KEGG orthologs, so not all of it need apply to this organism.
Class: Genetic Information Processing > Information processing in viruses

[Genes]
- ITGB1 (120308266): integrin beta-1 isoform X1 [K05719]
- ITGA2 (120313761): integrin alpha-2 [K06481]
